Organism: Coffea canephora
Source: MapMan bin assignment (PLAZA 5.0)

Genes assigned to this bin (1):
- Cc02_g36030

MapMan bin: DNA damage response > base excision repair (BER) > flap structure-specific endonuclease (FEN1)
Identifier: 14.5.8
Parent bin: DNA damage response > base excision repair (BER)
